A KEGG organism pathway
Organism: Hipposideros armiger (great roundleaf bat) (Eukaryotes > Animals > Mammals > Chiroptera)
The steps and any description are KEGG's general ones. This genome's genes are matched to them by orthology.

Interactions and regulation (reference wiring, genes placed by orthology):
* L-Glutamate activates GRIA1/GRIA2, GRIN1 group (GRIN1, GRIN2A, GRIN2B, GRIN2C, GRIN2D) and GRM1/GRM5.
* GRIA1/GRIA2 acts indirectly on GRIN1 group.
* GRIN1 group is linked to CALM3 group (CALM3, CALM1, CALM2, CALML6, 109380340 [CALM], 109383794 [CALM], 109383796 [CALM]) via Calcium cation.
* CALM3 group is linked to CACNA1C and ITPR1/ITPR3/109372316 [ITPR2] via Calcium cation.
* CALM3 group activates PPP3CB group (PPP3CB, PPP3CC, PPP3CA, PPP3R1), ADCY1/ADCY8, CAMK2G group (CAMK2G, CAMK2B, CAMK2A, CAMK2D), HRAS group (HRAS, KRAS, NRAS, 109385150 [HRAS]) and CAMK4.
* ADCY1/ADCY8 is linked to PRKACB/PRKACA and 109372517 [RAPGEF3] via 3',5'-Cyclic AMP.
* 109372517 [RAPGEF3] activates RAP1A/RAP1B.
* RAP1A/RAP1B activates BRAF/RAF1/ARAF.
* BRAF/RAF1/ARAF activates MAP2K1/MAP2K2.
* MAP2K1/MAP2K2 activates MAPK3/MAPK1.
* MAPK3/MAPK1 activates RPS6KA2/RPS6KA1/RPS6KA3.
* RPS6KA2/RPS6KA1/RPS6KA3 activates ATF4 by phosphorylation.
* PRKACB/PRKACA activates RAP1A/RAP1B and MAPK3/MAPK1.
* PRKACB/PRKACA activates GRIA1/GRIA2 and PPP1R1A by phosphorylation.
* PPP1R1A inhibits PPP1CA/PPP1CB/PPP1CC.
* PPP1CA/PPP1CB/PPP1CC inhibits CAMK2G group.
* CAMK2G group activates GRM1/GRM5.
* CAMK2G group activates GRIA1/GRIA2 by phosphorylation.
* CAMK2G group acts indirectly on MAPK3/MAPK1.
* GRM1/GRM5 activates 109385746 [GNAQ].
* 109385746 [GNAQ] activates PLCB4 group (PLCB4, PLCB1, PLCB2, PLCB3).
* PLCB4 group is linked to PRKCA/PRKCB/PRKCG via Diacylglycerol.
* PLCB4 group is linked to ITPR1/ITPR3/109372316 [ITPR2] via D-myo-Inositol 1,4,5-trisphosphate.
* PRKCA/PRKCB/PRKCG acts indirectly on GRIN1 group.
* PPP3CB group inhibits PPP1R1A.
* HRAS group activates BRAF/RAF1/ARAF.
* CAMK4 activates CREBBP/EP300 by phosphorylation.
* CREBBP/EP300 binds ATF4.

Genes:
* CALM3 (109372230): calmodulin [K02183]
* 109372316: inositol 1,4,5-triphosphate receptor type 2 [K04959]
* ADCY8 (109372359): adenylate cyclase type 8 [K08048; EC 4.6.1.1]
* PPP3CB (109372443): serine/threonine-protein phosphatase 2B catalytic subunit beta isoform isoform X1 [K04348; EC 3.1.3.16]
* PRKCG (109372505): protein kinase C gamma type [K19663; EC 2.7.11.13]
* 109372517: Rap guanine nucleotide exchange factor 3 [K08014]
* CAMK2G (109372542): calcium/calmodulin-dependent protein kinase type II subunit gamma isoform X1 [K04515; EC 2.7.11.17]
* GRIA2 (109372942): glutamate receptor 2 isoform X1 [K05198]
* ADCY1 (109373011): adenylate cyclase type 1 [K08041; EC 4.6.1.1]
* CAMK2B (109373019): calcium/calmodulin-dependent protein kinase type II subunit beta isoform X1 [K04515; EC 2.7.11.17]
* RAP1A (109373546): ras-related protein Rap-1A isoform X1 [K04353]
* RPS6KA2 (109373920): ribosomal protein S6 kinase alpha-2 [K04373; EC 2.7.11.1]
* CAMK2A (109375001): calcium/calmodulin-dependent protein kinase type II subunit alpha isoform X1 [K04515; EC 2.7.11.17]
* GRM5 (109375479): LOW QUALITY PROTEIN: metabotropic glutamate receptor 5 [K04604]
* HRAS (109375639): GTPase HRas isoform X1 [K02833]
* PPP3CC (109375958): serine/threonine-protein phosphatase 2B catalytic subunit gamma isoform isoform X1 [K04348; EC 3.1.3.16]
* ARAF (109376563): serine/threonine-protein kinase A-Raf [K08845; EC 2.7.11.1]
* NRAS (109377015): GTPase NRas [K07828]
* PLCB4 (109378976): 1-phosphatidylinositol 4,5-bisphosphate phosphodiesterase beta-4 [K05858; EC 3.1.4.11]
* PLCB1 (109378977): 1-phosphatidylinositol 4,5-bisphosphate phosphodiesterase beta-1 [K05858; EC 3.1.4.11]
* PPP3R1 (109379237): calcineurin subunit B type 1 [K06268]
* PRKCA (109380289): protein kinase C alpha type isoform X1 [K02677; EC 2.7.11.13]
* 109380340: calmodulin-like [K02183]
* GRM1 (109380898): metabotropic glutamate receptor 1 [K04603]
* RAP1B (109381707): ras-related protein Rap-1b isoform X1 [K07836]
* GRIN1 (109382502): glutamate receptor ionotropic, NMDA 1 [K05208]
* CALM1 (109382670): calmodulin [K02183]
* GRIN2B (109383120): glutamate receptor ionotropic, NMDA 2B [K05210]
* GRIN2C (109383627): glutamate receptor ionotropic, NMDA 2C [K05211]
* 109383794: calmodulin-like protein 3 [K02183]
* 109383796: calmodulin-like [K02183]
* PLCB2 (109383976): LOW QUALITY PROTEIN: 1-phosphatidylinositol 4,5-bisphosphate phosphodiesterase beta-2 [K05858; EC 3.1.4.11]
* PPP1CA (109384139): serine/threonine-protein phosphatase PP1-alpha catalytic subunit [K06269; EC 3.1.3.16]
* PLCB3 (109384329): 1-phosphatidylinositol 4,5-bisphosphate phosphodiesterase beta-3 isoform X1 [K05858; EC 3.1.4.11]
* RAF1 (109384548): RAF proto-oncogene serine/threonine-protein kinase isoform X1 [K04366; EC 2.7.11.1]
* 109385150: GTPase HRas-like [K02833]
* MAP2K1 (109385252): dual specificity mitogen-activated protein kinase kinase 1 isoform X1 [K04368; EC 2.7.12.2]
* PRKACB (109385440): cAMP-dependent protein kinase catalytic subunit beta isoform X1 [K04345; EC 2.7.11.11]
* PPP1CB (109385685): serine/threonine-protein phosphatase PP1-beta catalytic subunit isoform X1 [K06269; EC 3.1.3.16]
* 109385746: guanine nucleotide-binding protein G(q) subunit alpha-like [K04634]
* MAPK3 (109385803): mitogen-activated protein kinase 3 isoform X1 [K04371; EC 2.7.11.24]
* PPP1CC (109386108): serine/threonine-protein phosphatase PP1-gamma catalytic subunit isoform X1 [K06269; EC 3.1.3.16]
* PRKCB (109386578): protein kinase C beta type isoform X1 [K19662; EC 2.7.11.13]
* RPS6KA1 (109386772): ribosomal protein S6 kinase alpha-1 isoform X1 [K04373; EC 2.7.11.1]
* GRIN2A (109387184): glutamate receptor ionotropic, NMDA 2A [K05209]
* MAP2K2 (109388626): dual specificity mitogen-activated protein kinase kinase 2 [K04369; EC 2.7.12.2]
* CACNA1C (109388950): voltage-dependent L-type calcium channel subunit alpha-1C isoform X1 [K04850]
* KRAS (109389264): GTPase KRas isoform X1 [K07827]
* CALM2 (109389917): calmodulin [K02183]
* CAMK2D (109390284): calcium/calmodulin-dependent protein kinase type II subunit delta isoform X1 [K04515; EC 2.7.11.17]
* GRIA1 (109390802): glutamate receptor 1 isoform X1 [K05197]
* GRIN2D (109390975): glutamate receptor ionotropic, NMDA 2D [K05212]
* CALML6 (109391149): calmodulin-like protein 6 [K02183]
* CAMK4 (109391534): calcium/calmodulin-dependent protein kinase type IV [K05869; EC 2.7.11.17]
* PPP1R1A (109391856): protein phosphatase 1 regulatory subunit 1A [K08050]
* CREBBP (109392135): CREB-binding protein isoform X1 [K04498; EC 2.3.1.48]
* ATF4 (109392248): cyclic AMP-dependent transcription factor ATF-4 [K04374]
* EP300 (109392262): histone acetyltransferase p300 isoform X1 [K04498; EC 2.3.1.48]
* PPP3CA (109392365): serine/threonine-protein phosphatase 2B catalytic subunit alpha isoform isoform X1 [K04348; EC 3.1.3.16]
* ITPR3 (109392407): inositol 1,4,5-trisphosphate receptor type 3 [K04960]
* PRKACA (109394225): cAMP-dependent protein kinase catalytic subunit alpha isoform X1 [K04345; EC 2.7.11.11]
* MAPK1 (109394900): mitogen-activated protein kinase 1 [K04371; EC 2.7.11.24]
* BRAF (109395605): serine/threonine-protein kinase B-raf isoform X1 [K04365; EC 2.7.11.1]
* RPS6KA3 (109395688): ribosomal protein S6 kinase alpha-3 isoform X1 [K04373; EC 2.7.11.1]
* ITPR1 (109395800): inositol 1,4,5-trisphosphate receptor type 1 [K04958]

Compounds on the reference map, across all species:
L-Glutamate; Calcium cation; Diacylglycerol; Magnesium cation; 3',5'-Cyclic AMP; D-myo-Inositol 1,4,5-trisphosphate; Sodium cation

This pathway is Long-term potentiation - Hipposideros armiger (great roundleaf bat).
KEGG pathway hai04720
Class: Organismal Systems > Nervous system

Hippocampal long-term potentiation (LTP), a long-lasting increase in synaptic efficacy, is the molecular basis for learning and memory. Tetanic stimulation of afferents in the CA1 region of the hippocampus induces glutamate release and activation of glutamate receptors in dendritic spines. A large increase in [Ca2+]i resulting from influx through NMDA receptors leads to constitutive activation of CaM kinase II (CaM KII) . Constitutively active CaM kinase II phosphorylates AMPA receptors, resulting in potentiation of the ionic conductance of AMPA receptors. Early-phase LTP (E-LTP) expression is due, in part, to this phosphorylation of the AMPA receptor. It is hypothesized that postsynaptic Ca2+ increases generated through NMDA receptors activate several signal transduction pathways including the Erk/MAP kinase and cAMP regulatory pathways. The convergence of these pathways at the level of the CREB/CRE transcriptional pathway may increase expression of a family of genes required for late-phase LTP (L-LTP).

Related pathways:
* MAPK signaling pathway; Calcium signaling pathway; Glutamatergic synapse
